Pathway: Toll-like receptor signaling pathway - Myotis myotis (greater mouse-eared bat)
KEGG pathway mmyo04620
Organism: Myotis myotis (greater mouse-eared bat) (Eukaryotes > Animals > Mammals > Chiroptera)
The steps and any description are KEGG's general ones. This genome's genes are matched to them by orthology.
Class: Organismal Systems > Immune system

[Interactions and regulation (reference wiring, genes placed by orthology)]
  TLR1 binds TLR2.
  TLR2 activates RAC1 and the complex of MYD88 + TOLLIP + TIRAP.
  RAC1 activates PIK3CB group (PIK3CB, PIK3CA, PIK3CD, PIK3R1, PIK3R2, 118675217 [PIK3R1_2_3]).
  PIK3CB group indirectly activates AKT1/AKT2/AKT3.
  AKT1/AKT2/AKT3 indirectly activates NFKB1/RELA.
  NFKB1/RELA induces expression of 118679652 [TNF], IL1B, IL6, IL12A/IL12B, CXCL8/118671044 [IL8], CCL5, 118672330 [CCL3] and 118671750 [CCL4].
  LY96 binds TLR4.
  TLR4 activates MYD88 and 118655803 [TIRP].
  118655803 [TIRP] activates TICAM1.
  TICAM1 activates TRAF3 and the complex of TRAF6 + RIPK1.
  The complex of TRAF6 + RIPK1 activates MAP3K7.
  MAP3K7 activates IKBKB, MAP2K6/118662418 [MAP2K3] and MAP2K4/MAP2K7 by phosphorylation.
  IKBKB phosphorylates NFKBIA.
  NFKBIA inhibits NFKB1/RELA.
  MAP2K4/MAP2K7 phosphorylates MAPK9 group (MAPK9, MAPK10, MAPK8, 118652068 [JNK]).
  MAPK9 group phosphorylates FOS/JUN.
  FOS/JUN induces expression of 118679652 [TNF], IL1B, IL6, IL12A/IL12B, CXCL8/118671044 [IL8], CCL5, 118672330 [CCL3] and 118671750 [CCL4].
  MAP2K6/118662418 [MAP2K3] phosphorylates MAPK11/MAPK13/MAPK14.
  MAPK11/MAPK13/MAPK14 activates FOS/JUN.
  TRAF3 activates the complex of TBK1 + IKBKE.
  The complex of TBK1 + IKBKE activates IRF7 and IRF3 by phosphorylation.
  IRF7 induces expression of 118667586 [IFNA] and IFNB1.
  IRF3 induces expression of CD40, CD80, CD86, IFNB1, CXCL10, CXCL11 and CXCL9.
  MYD88 activates the complex of IRAK1 + IRAK4 and FADD.
  FADD activates CASP8.
  The complex of IRAK1 + IRAK4 activates TRAF6.
  TRAF6 activates MAP3K7 and IRF5.
  IRF5 induces expression of 118679652 [TNF], IL1B, IL6, IL12A/IL12B, CXCL8/118671044 [IL8], CCL5, 118672330 [CCL3], 118667586 [IFNA] and IFNB1.
  IRF5 is linked to 118671750 [CCL4] (relation type not given).
  TLR6 binds TLR2.
  CD14 activates TLR4.
  The complex of MYD88 + TIRAP activates TRAF6.
  TAB1 binds TAB2 and MAP3K7.
  The complex of IKBKB + CHUK + IKBKG activates NFKB1.
  TLR5 activates MYD88.
  RIPK1 inhibits TRAF6.
  MAP3K8 inhibits NFKB1.
  MAP3K8 phosphorylates MAP2K1/MAP2K2.
  MAP2K1/MAP2K2 phosphorylates MAPK3/MAPK1.
  MAPK3/MAPK1 activates FOS/JUN.
  118668416 [TLR9] activates MYD88.
  MYD88 activates IRAK1.
  TLR3 activates TICAM1.
  TLR7/TLR8 binds MYD88.
  IRAK4 binds TRAF6.
  IRAK4 activates IRAK1 by phosphorylation.
  IRAK1 activates IRF7 by phosphorylation.
  TRAF6 activates IRF7 by phosphorylation.
  SPP1 activates IRF7.
  CHUK phosphorylates IRF7.
  118667586 [IFNA] activates IFNAR1/IFNAR2.
  IFNAR1/IFNAR2 activates JAK1 and TYK2.
  TYK2 activates the complex of IRF9 + STAT2 + STAT1.
  The complex of IRF9 + STAT2 + STAT1 induces expression of CXCL10 and CXCL11.
  JAK1 activates the complex of IRF9 + STAT2 + STAT1.
  IFNB1 activates IFNAR1/IFNAR2.
  STAT1 induces expression of CXCL9.

[Genes]
  PIK3CB (118668125): phosphatidylinositol 4,5-bisphosphate 3-kinase catalytic subunit beta isoform isoform X1 [K00922; EC 2.7.1.153]
  PIK3CA (118675045): phosphatidylinositol 4,5-bisphosphate 3-kinase catalytic subunit alpha isoform isoform X1 [K00922; EC 2.7.1.153]
  PIK3CD (118677590): phosphatidylinositol 4,5-bisphosphate 3-kinase catalytic subunit delta isoform isoform X1 [K00922; EC 2.7.1.153]
  CTSK (118672754): cathepsin K [K01371; EC 3.4.22.38]
  FADD (118665178): FAS-associated death domain protein [K02373]
  NFKB1 (118671867): nuclear factor NF-kappa-B p105 subunit isoform X1 [K02580]
  PIK3R1 (118656203): phosphatidylinositol 3-kinase regulatory subunit alpha isoform X1 [K02649]
  PIK3R2 (118657573): phosphatidylinositol 3-kinase regulatory subunit beta isoform X1 [K02649]
  118675217: phosphatidylinositol 3-kinase regulatory subunit gamma isoform X1 [K02649]
  RIPK1 (118675368): receptor-interacting serine/threonine-protein kinase 1 [K02861; EC 2.7.11.1]
  118679652: tumor necrosis factor superfamily, member 2 [K03156]
  CD40 (118663560): tumor necrosis factor receptor superfamily member 5 [K03160]
  TRAF3 (118655021): TNF receptor-associated factor 3 isoform X1 [K03174]
  TRAF6 (118665127): TNF receptor-associated factor 6 [K03175; EC 2.3.2.27]
  MAP2K1 (118654213): dual specificity mitogen-activated protein kinase kinase 1 isoform X1 [K04368; EC 2.7.12.2]
  MAP2K2 (118657986): dual specificity mitogen-activated protein kinase kinase 2 isoform X1 [K04369; EC 2.7.12.2]
  MAPK3 (118656605): mitogen-activated protein kinase 3 [K04371; EC 2.7.11.24]
  MAPK1 (118678650): mitogen-activated protein kinase 1 isoform X1 [K04371; EC 2.7.11.24]
  FOS (118658230): proto-oncogene c-Fos [K04379]
  CD14 (118659273): monocyte differentiation antigen CD14 [K04391]
  RAC1 (118657696): ras-related C3 botulinum toxin substrate 1 isoform X1 [K04392]
  CASP8 (118661495): caspase-8 isoform X1 [K04398; EC 3.4.22.61]
  TAB1 (118650066): TGF-beta-activated kinase 1 and MAP3K7-binding protein 1 isoform X1 [K04403]
  TAB2 (118659738): TGF-beta-activated kinase 1 and MAP3K7-binding protein 2 isoform X1 [K04404]
  MAP3K8 (118677055): mitogen-activated protein kinase kinase kinase 8 isoform X1 [K04415; EC 2.7.11.25]
  MAP3K7 (118659996): mitogen-activated protein kinase kinase kinase 7 isoform X1 [K04427; EC 2.7.11.25]
  MAP2K4 (118672164): dual specificity mitogen-activated protein kinase kinase 4 isoform X1 [K04430; EC 2.7.12.2]
  MAP2K7 (118659182): dual specificity mitogen-activated protein kinase kinase 7 isoform X1 [K04431; EC 2.7.12.2]
  118662418: dual specificity mitogen-activated protein kinase kinase 3-like [K04432; EC 2.7.12.2]
  MAP2K6 (118672023): dual specificity mitogen-activated protein kinase kinase 6 isoform X1 [K04433; EC 2.7.12.2]
  118652068: mitogen-activated protein kinase 9-like [K04440; EC 2.7.11.24]
  MAPK9 (118657754): mitogen-activated protein kinase 9 isoform X1 [K04440; EC 2.7.11.24]
  MAPK10 (118670993): mitogen-activated protein kinase 10 isoform X1 [K04440; EC 2.7.11.24]
  MAPK8 (118679322): mitogen-activated protein kinase 8 isoform X1 [K04440; EC 2.7.11.24]
  MAPK11 (118657384): mitogen-activated protein kinase 11 isoform X1 [K04441; EC 2.7.11.24]
  MAPK13 (118660246): mitogen-activated protein kinase 13 [K04441; EC 2.7.11.24]
  MAPK14 (118660247): mitogen-activated protein kinase 14 isoform X1 [K04441; EC 2.7.11.24]
  JUN (118676104): transcription factor AP-1 [K04448]
  AKT1 (118655031): RAC-alpha serine/threonine-protein kinase isoform X1 [K04456; EC 2.7.11.1]
  AKT2 (118674834): RAC-beta serine/threonine-protein kinase [K04456; EC 2.7.11.1]
  AKT3 (118678909): RAC-gamma serine/threonine-protein kinase isoform X1 [K04456; EC 2.7.11.1]
  CHUK (118669852): inhibitor of nuclear factor kappa-B kinase subunit alpha isoform X1 [K04467; EC 2.7.11.10]
  IL1B (118657544): interleukin-1 beta [K04519]
  IRF9 (118678839): interferon regulatory factor 9 isoform X1 [K04693]
  MYD88 (118668344): myeloid differentiation primary response protein MyD88 isoform X1 [K04729]
  IRAK1 (118654047): interleukin-1 receptor-associated kinase 1 isoform X1 [K04730; EC 2.7.11.1]
  IRAK4 (118649743): interleukin-1 receptor-associated kinase 4 isoform X1 [K04733; EC 2.7.11.1]
  NFKBIA (118677878): NF-kappa-B inhibitor alpha [K04734]
  RELA (118665292): transcription factor p65 [K04735]
  IFNAR1 (118676057): interferon alpha/beta receptor 1 isoform X1 [K05130]
  IFNAR2 (118676213): interferon alpha/beta receptor 2 isoform X1 [K05131]
  TLR1 (118667623): toll-like receptor 1 [K05398]
  118662994: lipopolysaccharide-binding protein-like [K05399]
  LBP (118663569): lipopolysaccharide-binding protein isoform X1 [K05399]
  LY96 (118670948): lymphocyte antigen 96 isoform X1 [K05400]
  TLR3 (118651795): toll-like receptor 3 [K05401]
  TOLLIP (118649070): toll-interacting protein [K05402]
  TIRAP (118678493): toll/interleukin-1 receptor domain-containing adapter protein [K05403]
  TLR7 (118654568): toll-like receptor 7 [K05404]
  IL6 (118666134): interleukin-6 [K05405]
  IL12A (118675787): interleukin-12 subunit alpha [K05406]
  118672330: C-C motif chemokine 3 [K05408]
  118655803: TIR domain-containing adapter molecule 2-like isoform X1 [K05409]
  TBK1 (118651925): serine/threonine-protein kinase TBK1 isoform X1 [K05410; EC 2.7.11.10]
  IRF3 (118655420): interferon regulatory factor 3 isoform X1 [K05411]
  CD80 (118676556): T-lymphocyte activation antigen CD80 [K05412]
  CD86 (118676515): T-lymphocyte activation antigen CD86 isoform X1 [K05413]
  118667586: interferon omega-1-like [K05414]
  IFNB1 (118666805): interferon beta [K05415]
  CXCL9 (118670054): C-X-C motif chemokine 9 [K05416]
  IL12B (118659025): interleukin-12 subunit beta [K05425]
  TICAM1 (118658886): TIR domain-containing adapter molecule 1 [K05842]
  SPP1 (118671281): osteopontin [K06250]
  IKBKB (118650776): inhibitor of nuclear factor kappa-B kinase subunit beta isoform X1 [K07209; EC 2.7.11.10]
  IKBKG (118653690): NF-kappa-B essential modulator isoform X1 [K07210]
  IKBKE (118672786): inhibitor of nuclear factor kappa-B kinase subunit epsilon isoform X1 [K07211; EC 2.7.11.10]
  IRF5 (118666426): interferon regulatory factor 5 isoform X1 [K09446]
  IRF7 (118648972): interferon regulatory factor 7 isoform X1 [K09447]
  CXCL8 (118670543): interleukin-8 [K10030]
  118671044: C-X-C motif chemokine 15-like [K10030]
  TLR2 (118658736): toll-like receptor 2 [K10159]
  TLR4 (118667106): toll-like receptor 4 [K10160]
  118668416: toll-like receptor 9 isoform X1 [K10161]
  TLR5 (118678895): toll-like receptor 5 [K10168]
  TLR6 (118667626): toll-like receptor 6 [K10169]
  TLR8 (118654527): toll-like receptor 8 [K10170]
  JAK1 (118675339): tyrosine-protein kinase JAK1 isoform X1 [K11217; EC 2.7.10.2]
  TYK2 (118658254): non-receptor tyrosine-protein kinase TYK2 isoform X1 [K11219; EC 2.7.10.2]
  STAT1 (118661220): signal transducer and activator of transcription 1-alpha/beta isoform X1 [K11220]
  STAT2 (118651142): signal transducer and activator of transcription 2 isoform X1 [K11221]
  CCL5 (118671844): C-C motif chemokine 5 [K12499]
  CXCL10 (118670106): C-X-C motif chemokine 10 [K12671]
  CXCL11 (118670100): C-X-C motif chemokine 11 [K12672]
  118671750: C-C motif chemokine 4 [K12964]
